Organism: Providencia alcalifaciens DSM 30120. Proteins placed by automatic annotation (unreviewed entries).

Sub-pathway: phosphatidylethanolamine from CDP-diacylglycerol
Step 2 of 2: phosphatidylserine decarboxylase (EC 4.1.1.65). Genes: psd (PROVALCAL_01206, B6XCY9)
  a 1,2-diacyl-sn-glycero-3-phospho-L-serine + H(+) = a 1,2-diacyl-sn-glycero-3-phosphoethanolamine + CO2 [RHEA:20828]

Pathway: phosphatidylethanolamine biosynthesis (phospholipid metabolism) in Providencia alcalifaciens DSM 30120.
